EMBL GEMs Streptomyces pluripotens MUSC 135: Citric Acid Cycle
Organism: Streptomyces pluripotens MUSC 135
12 reactions and 20 genes.
The model file names no subsystems; reactions are grouped by the subsystem or pathway that their identifiers have in BiGG, VMH, KEGG or MetaCyc, so a group may be only a fragment of its pathway.

reaction | equation | compartment | EC | gene rule | PMID
AKGDb: Oxoglutarate dehydrogenase (dihydrolipoamide S-succinyltransferase) | Coenzyme A + S Succinyldihydrolipoamide => Succinyl-CoA + Dihydrolipoamide | cytosol | 2.3.1.61 | WP_043433664.1 | -
SUCOAS: Succinyl-CoA synthetase (ADP-forming) | ATP + Coenzyme A + Succinate <=> ADP + Phosphate + Succinyl-CoA | cytosol | 6.2.1.5 | WP_039652823.1 and WP_039652825.1 | -
FRD2: Fumarate reductase | Fumarate + Menaquinol 8 => Menaquinone 8 + Succinate | cytosol | - | (WP_039652888.1 and WP_039652889.1 and WP_039652891.1 and WP_043406142.1) or (WP_039652889.1 and WP_039652891.1 and WP_039657952.1 and WP_043406142.1) or (WP_039652889.1 and WP_039652891.1 and WP_039657954.1 and WP_043406142.1) | -
FRD3: Fumarate reductase | 2-Demethylmenaquinol 8 + Fumarate => 2-Demethylmenaquinone 8 + Succinate | cytosol | 1.3.99.1 | (WP_039652888.1 and WP_039652889.1 and WP_039652891.1 and WP_043406142.1) or (WP_039652889.1 and WP_039652891.1 and WP_039657952.1 and WP_043406142.1) or (WP_039652889.1 and WP_039652891.1 and WP_039657954.1 and WP_043406142.1) | -
FUM: Fumarase | Fumarate + H2O <=> L-Malate | cytosol | 4.2.1.2 | WP_039653100.1 or WP_039653103.1 | -
MDH: Malate dehydrogenase | L-Malate + Nicotinamide adenine dinucleotide <=> H+ + Nicotinamide adenine dinucleotide - reduced + Oxaloacetate | cytosol | 1.1.1.37 | WP_039652846.1 | -
CS: Citrate synthase | Acetyl-CoA + H2O + Oxaloacetate => Citrate + Coenzyme A + H+ | cytosol | 2.3.3.3 | WP_039649214.1 or WP_039652512.1 or WP_039652513.1 or WP_043433085.1 | -
ACITL: ATP-Citrate lyase | ATP + Citrate + Coenzyme A => Acetyl-CoA + ADP + Oxaloacetate + Phosphate | cytosol | 4.1.3.6 | - | -
ACONT: Aconitase | Citrate <=> Isocitrate | cytosol | 4.2.1.3 | WP_039648025.1 | -
ICDHyr: Isocitrate dehydrogenase (NADP) | Isocitrate + Nicotinamide adenine dinucleotide phosphate <=> 2-Oxoglutarate + CO2 + Nicotinamide adenine dinucleotide phosphate - reduced | cytosol | 1.1.1.42 | WP_039653864.1 | -
OXGDC: 2 oxoglutarate decarboxylase | 2-Oxoglutarate + H+ => CO2 + Succinic semialdehyde | cytosol | 4.1.1.71 | WP_043408637.1 | -
SUCD1: Succinate dehydrogenase | Flavin adenine dinucleotide reduced + Fumarate => Flavin adenine dinucleotide oxidized + Succinate | cytosol | 1.3.5.1 | WP_039651834.1 or (WP_039652888.1 and WP_039652889.1 and WP_039652891.1 and WP_043406142.1) or (WP_039652889.1 and WP_039652891.1 and WP_039657952.1 and WP_043406142.1) or (WP_039652889.1 and WP_039652891.1 and WP_039657954.1 and WP_043406142.1) | -